A KEGG organism pathway
Organism: Shigella sp. PAMC 28760 (Prokaryotes > Bacteria > Enterobacteria > Shigella)
The steps and any description are KEGG's general ones. This genome's genes are matched to them by orthology.

Interactions and regulation (reference wiring, genes placed by orthology):
- Key: -> activation, -| inhibition, => induced expression, =| repressed expression, --- binding, -+- dissociation, ..> indirect effect, -/- lost interaction, ... state change.
- Cobamide coenzyme -> A0259_18150 [MUT]
- Cobamide coenzyme --- A0259_18155 [MMAA]
- A0259_18155 [MMAA] --- A0259_18150 [MUT]

Genes:
- A0259_18155: ATPase/protein kinase [K07588; EC 3.6.5.-]
- A0259_18150: methylmalonyl-CoA mutase [K01847; EC 5.4.99.2]
- metH (A0259_01685): methionine synthase [K00548; EC 2.1.1.13]

Name of this pathway: Cobalamin transport and metabolism - Shigella sp. PAMC 28760
KEGG pathway shq04980
Class: Organismal Systems > Digestive system
